72557.38 (emmamglass/ProbioticsAndWomensHealth): Chlorocyclohexane and chlorobenzene degradation
Organism: Achromobacter ruhlandii
11 reactions and 16 genes.
The model file names no subsystems; reactions are grouped by the subsystem or pathway that their identifiers have in BiGG, VMH, KEGG or MetaCyc, so a group may be only a fragment of its pathway.
The model names genes by KEGG entries, such as mtem:GCE86_06525. These are probably homologs, not this organism's own genes.

1. Chloroacetic acid halidohydrolase (rxn03599_c), EC 3.8.1.2, 3.8.1.3
   Chloroacetic acid + H2O ⇌ Cl- + Glycolate + H+  (cytosol)
   Genes: mtem:GCE86_06525 or adt:APT56_27095 or adt:APT56_04590 or buz:AYM40_22975 or mhey:H2LOC_016615 or adt:APT56_21570 or shy:SHJG_7349 or hmi:soil367_14890

2. rxn03691 (rxn03691_c), EC 5.5.1.1
   3-Chloro-cis,cis-muconate + H+ ⇌ Protoanemonin + CO2 + Cl-  (cytosol)
   Genes: axn:AX27061_3047

3. LINB2-RXN (rxn20041_c), EC 3.8.1.5
   2,4,5-Trichloro-2,5-cyclohexadiene-1-ol + H2O ⇌ 2,5-Dichloro-2,5-cyclohexadiene-1,4-diol + H+ + Cl-  (cytosol)
   Genes: aeb:C6I20_14585 or dia:Dtpsy_1592

4. 1,3,4,6-Tetrachloro-1,4-cyclohexadiene chlorohydrolase (rxn20040_c), EC 3.8.1.5
   1,3,4,6-Tetrachloro-1,4-cyclohexadiene + H2O ⇌ H+ + Cl- + 2,4,5-Trichloro-2,5-cyclohexadiene-1-ol  (cytosol)
   Genes: aeb:C6I20_14585 or dia:Dtpsy_1592

5. beta-hexachlorocyclohexane halidohydrolase (rxn07484_c), EC 3.8.1.5
   beta-BHC + H2O ⇌ beta-2,3,4,5,6-Pentachlorocyclohexanol + H+ + Cl-  (cytosol)
   Genes: aeb:C6I20_14585 or dia:Dtpsy_1592

6. beta-2,3,4,5,6-Pentachlorocyclohexanol halidohydrolase (rxn07485_c), EC 3.8.1.5
   H2O + beta-2,3,4,5,6-Pentachlorocyclohexanol ⇌ beta-2,3,5,6-Tetrachloro-1,4-cyclohexanediol + H+ + Cl-  (cytosol)
   Genes: aeb:C6I20_14585 or dia:Dtpsy_1592

7. Protoanemonin lactonohydrolase (rxn03800_c), EC 3.1.1.45
   H2O + Protoanemonin ⇌ cis-Acetylacrylate + H+  (cytosol)
   Genes: rta:Rta_03090 or adt:APT56_07970 or adt:APT56_03105 or adt:APT56_22855 or llu:AKJ09_01258

8. 4-carboxymethylenebut-2-en-4-olide lactonohydrolase (rxn38509_c), EC 3.1.1.45
   trans-4-Carboxymethylenebut-2-en-4-olide + H2O ⇌ Maleylacetate + H+  (cytosol)
   Genes: rta:Rta_03090 or adt:APT56_07970 or adt:APT56_03105 or adt:APT56_22855 or llu:AKJ09_01258

9. 4-Carboxymethylenebut-2-en-4-olide lactonohydrolase (rxn38059_c), EC 3.1.1.45
   4-Carboxymethylenebut-2-en-4-olide + H2O ⇌ H+ + Maleylacetate  (cytosol)
   Genes: rta:Rta_03090 or adt:APT56_07970 or adt:APT56_03105 or adt:APT56_22855 or llu:AKJ09_01258

10. 4-carboxymethylenebut-2-en-4-olide lactonohydrolase (rxn04650_c), EC 3.1.1.45
   2,5-Dichloro-carboxymethylenebut-2-en-4-olide + H2O → 2,5-Dichloro-4-oxohex-2-enedioate + H+  (cytosol)
   Genes: rta:Rta_03090 or adt:APT56_07970 or adt:APT56_03105 or adt:APT56_22855 or llu:AKJ09_01258

11. 2,3,5-trichlorodienelactone lactonohydrolase (rxn15998_c), EC 3.1.1.45
   2,3,5-Trichlorodienelactone + H2O → 2,3,5-Trichloromaleylacetate + H+  (cytosol)
   Genes: rta:Rta_03090 or adt:APT56_07970 or adt:APT56_03105 or adt:APT56_22855 or llu:AKJ09_01258

Genes: mtem:GCE86_06525, adt:APT56_27095, adt:APT56_04590, buz:AYM40_22975, mhey:H2LOC_016615, adt:APT56_21570, shy:SHJG_7349, hmi:soil367_14890, axn:AX27061_3047, aeb:C6I20_14585, dia:Dtpsy_1592, rta:Rta_03090, adt:APT56_07970, adt:APT56_03105, adt:APT56_22855, llu:AKJ09_01258